Clusters of the STRING functional association network
Organism: Cavia porcellus

Erlin1/2, and Transmembrane and ubiquitin-like domain-containing protein 1/2: RNF170, TMUB2, ERLIN1, ERLIN2, TMUB1
Mixed, incl. Antibacterial innate immune response, and PP2A regulatory subunit B, EF-hand domain: PPP2R3A, SPRTN, FBXO28, MARCHF3, MARCHF2
Mixed, incl. Peptidyl-prolyl cis-trans isomerase FKBP2/11, and EF hand: MARCHF1, Fkbp2, STK32C, Marchf8, FKBP7, FKBP11
Outer dynein arm assembly, and Piercer of microtubule wall 1/2: EFCAB1, Ribc1, ARMC4, CCDC63, ARMC3, CCDC151, TTC25, H0W8A9_CAVPO, C19orf71, C15orf65, LOC100718051
RQC complex, and GPCR-associated sorting protein 1-3: ANKZF1, GPRASP2, LTN1, NEMF, TCF25
Tight junction, and Class I peroxisomal membrane protein import: Dbi, ESAM, VSIG2, NMT1, ABCD3, CLDN5, GDAP1, SLC25A17, CLDN17, PXMP2, PEX11G, NMT2, ABCD4, Ocln, PEX1, CLDN14, CLDN3, CLDN16, PEX6, ABCD2, TJP1, ABCD1, PEX14, LMBRD1, PEX16, LOC100720428, PXMP4, CLDN9, CLDN6, PEX10, CLDN7, CLDN4, SLC25A36, EFCC1, CLDN19, PEX19, MPV17, CLDN11, CLDN1, CLDN18, CLDN12, PEX26, PEX12, ACBD7, MPV17L, CLDN2, CLDN10, Acbd4, CLDN20, ACBD5, PEX11A, ACBD6, CLDN8, ATAD1, PEX11B, MPV17L2, PEX13, PEX3
Tight junction, and Class I peroxisomal membrane protein import: ESAM, VSIG2, ABCD3, CLDN5, GDAP1, SLC25A17, CLDN17, PXMP2, PEX11G, ABCD4, Ocln, PEX1, CLDN14, CLDN3, CLDN16, PEX6, ABCD2, TJP1, ABCD1, PEX14, LMBRD1, PEX16, PXMP4, CLDN9, CLDN6, PEX10, CLDN7, CLDN4, SLC25A36, CLDN19, PEX19, MPV17, CLDN11, CLDN1, CLDN18, CLDN12, PEX26, PEX12, MPV17L, CLDN2, CLDN10, Acbd4, CLDN20, ACBD5, PEX11A, CLDN8, ATAD1, PEX11B, MPV17L2, PEX13, PEX3
Class I peroxisomal membrane protein import, and Mpv17/PMP22: ABCD3, GDAP1, SLC25A17, PXMP2, PEX11G, ABCD4, PEX1, PEX6, ABCD2, ABCD1, PEX14, LMBRD1, PEX16, PXMP4, PEX10, SLC25A36, PEX19, MPV17, PEX26, PEX12, MPV17L, Acbd4, ACBD5, PEX11A, ATAD1, PEX11B, MPV17L2, PEX13, PEX3
Outer dynein arm docking complex, and Outer dynein arm assembly: ARMC4, CCDC151, TTC25, H0W8A9_CAVPO, C19orf71
Class I peroxisomal membrane protein import, and Peroxisomal membrane transport: ABCD3, GDAP1, SLC25A17, PXMP2, PEX11G, ABCD4, PEX1, PEX6, ABCD2, ABCD1, PEX14, LMBRD1, PEX16, PXMP4, PEX10, PEX19, PEX12, Acbd4, ACBD5, PEX11A, ATAD1, PEX11B, PEX13, PEX3
Class I peroxisomal membrane protein import, and Protein import into peroxisome matrix: SLC25A17, PXMP2, PEX11G, PEX1, PEX6, PEX14, PEX16, PXMP4, PEX10, PEX19, PEX12, Acbd4, PEX11A, ATAD1, PEX11B, PEX13, PEX3
Protein targeting to peroxisome, and Regulation of peroxisome size: PEX11G, PEX1, PEX6, PEX14, PEX16, PEX10, PEX19, PEX12, PEX11A, PEX11B, PEX13, PEX3
Peroxisomal importomer complex, and Peroxisome biogenesis factor 2/10: PEX14, PEX10, PEX19, PEX12, PEX13
Long-chain fatty acid import into peroxisome: ABCD3, ABCD4, ABCD2, ABCD1, LMBRD1
Tight junction: ESAM, VSIG2, CLDN5, CLDN17, Ocln, CLDN14, CLDN3, CLDN16, TJP1, CLDN9, CLDN6, CLDN7, CLDN4, CLDN19, CLDN11, CLDN1, CLDN18, CLDN12, CLDN2, CLDN10, CLDN20, CLDN8
Tight junction: ESAM, CLDN5, Ocln, CLDN14, CLDN16, TJP1, CLDN9, CLDN6, CLDN7, CLDN4, CLDN19, CLDN11, CLDN1, CLDN18, CLDN2, CLDN10, CLDN8
Tight junction: Ocln, CLDN16, TJP1, CLDN7, CLDN4, CLDN19, CLDN1, CLDN18, CLDN2, CLDN8
Positive regulation of blood-brain barrier permeability, and Response to butyrate: Ocln, TJP1, CLDN7, CLDN4, CLDN1
Acyl CoA binding protein, and Glycylpeptide N-tetradecanoyltransferase: Dbi, NMT1, NMT2, LOC100720428, EFCC1, ACBD7, ACBD6
ABC-type transporter activity, and Potassium channel, inwardly rectifying, Kir: ABCG8, ABCC8, CCDC51, ABCB5, Cuzd1, ABCB8, ABCC1, ABCC6, H0V4J9_CAVPO, ABCA12, GABBR2, ABCG4, ABCC12, RS1, PDK3, H0VC48_CAVPO, ABCC10, GOPC, KCNJ6, ABCC2, ABCC5, KCNJ8, FNDC3B, ABCA9, Abcb1, ABCC3, ABCA2, LOC100723442, ABCC4, ABCG1, ABCA4, H0VVZ8_CAVPO, H0VW21_CAVPO, TMEM222, PDK2, SCARB1, H0W5C1_CAVPO, H0W664_CAVPO, ABCG5, KCNJ11, KCNJ9, ENSCPOP00000021511, PDK1, LOC100732684, LOC100716628, GABBR1, KCNJ15, ABCA5, ENSCPOP00000023107, BCKDK, KCNJ10, KCNJ5, ABCA6, KCNJ16, LOC100716581, ABCC9, LOC100716350, ABCA3, PDK4, Kcnj3
ABC transporter-like, ATP-binding domain, and Potassium channel, inwardly rectifying, Kir: ABCG8, ABCC8, ABCB5, Cuzd1, ABCC1, H0V4J9_CAVPO, GABBR2, ABCG4, ABCC12, ABCC10, GOPC, KCNJ6, ABCC2, ABCC5, KCNJ8, FNDC3B, Abcb1, ABCC3, ABCA2, LOC100723442, ABCC4, ABCG1, H0VVZ8_CAVPO, H0VW21_CAVPO, SCARB1, H0W664_CAVPO, ABCG5, KCNJ11, KCNJ9, LOC100732684, LOC100716628, GABBR1, KCNJ15, KCNJ10, KCNJ5, KCNJ16, ABCC9, LOC100716350, ABCA3, Kcnj3
ABC-type xenobiotic transporter activity, and ABC-2 type transporter: ABCG8, ABCC1, ABCG4, ABCC12, ABCC10, GOPC, ABCC2, ABCC5, Abcb1, ABCC3, ABCA2, LOC100723442, ABCG1, H0VVZ8_CAVPO, H0VW21_CAVPO, SCARB1, ABCG5, LOC100716628, ABCA3
ABC-2 type transporter, and Leukotriene transport: ABCG8, ABCG4, ABCC12, ABCC10, GOPC, ABCC2, ABCC5, Abcb1, ABCC3, LOC100723442, ABCG1, SCARB1, ABCG5
ABC transporter, and ABC-type sterol transporter activity: ABCG8, ABCC10, ABCG1, SCARB1, ABCG5
Potassium channel, inwardly rectifying, Kir, and Sulphonylurea receptor: ABCC8, H0V4J9_CAVPO, GABBR2, KCNJ6, KCNJ8, H0W664_CAVPO, KCNJ11, KCNJ9, LOC100732684, GABBR1, KCNJ15, KCNJ10, KCNJ5, KCNJ16, ABCC9, Kcnj3
G-protein activated inward rectifier potassium channel activity, and G protein-coupled GABA receptor complex: H0V4J9_CAVPO, GABBR2, KCNJ6, KCNJ9, GABBR1, KCNJ15, KCNJ10, KCNJ5, KCNJ16, Kcnj3
G-protein activated inward rectifier potassium channel activity, and G protein-coupled GABA receptor complex: GABBR2, KCNJ6, KCNJ9, GABBR1, Kcnj3
ATP sensitive Potassium channels, and Type 1 protein exporter: ABCC8, KCNJ8, H0W664_CAVPO, KCNJ11, LOC100732684, ABCC9
Tubulin/FtsZ-like, C-terminal domain, and Calponin family repeat: TUBA8, TUBA4A, DCLK1, CNN1, TUBB4B, TUBB2B, TUBA1B, LOC100732987, LOC100716197, TAGLN2, Tubb3, TUBB, TUBB4A, TAGLN, LOC100729187, TUBB1, ENSCPOP00000031620, TUBB6
Mixed, incl. Histidine kinase domain, and ABC transporter A: ABCC6, ABCA12, RS1, PDK3, H0VC48_CAVPO, ABCA9, ABCA4, TMEM222, PDK2, H0W5C1_CAVPO, ENSCPOP00000021511, PDK1, ABCA5, ENSCPOP00000023107, BCKDK, ABCA6, LOC100716581, PDK4
Histidine kinase domain, and Adaptation of rhodopsin mediated signaling: RS1, PDK3, ABCA4, TMEM222, PDK2, H0W5C1_CAVPO, PDK1, ENSCPOP00000023107, BCKDK, PDK4
Regulation of acetyl-CoA biosynthetic process from pyruvate: PDK3, PDK2, H0W5C1_CAVPO, PDK1, PDK4
Tubulin, C-terminal: TUBA8, TUBA4A, DCLK1, TUBB4B, TUBA1B, LOC100732987, Tubb3, TUBB, TUBB4A, LOC100729187, TUBB1, TUBB6
ABC transporter A, and Inorganic diphosphate transmembrane transporter activity: ABCC6, ABCA12, ABCA9, ENSCPOP00000021511, ABCA5, ABCA6
Tubulin, C-terminal: TUBA8, TUBA4A, TUBB, TUBB4A, LOC100729187, TUBB1, TUBB6
Mixed, incl. Histone H3-T3 phosphorylation, and ABC-type peptide transporter activity: OGFOD2, HASPIN, ABCB9, CENPB, THAP9
Mixed, incl. Heme export, and Mitochondrial unfolded protein response: MEST, FLVCR1, SLC48A1, ABCB10, Dram1, FLVCR2
High-density lipoprotein particle, and Serum albumin/Alpha-fetoprotein/Afamin: Alb, APOB, SAAL1, APOE, PON2, H0VEB3_CAVPO, APOM, CETP, AFP, PLTP, AFM, KIF12, APOF, APOA2, PIP, APOA4, Apoc3, LCAT, APOC2, APOC1, LOC100718750, FCGRT, PON1, PON3, AZGP1, APOA1
High-density lipoprotein particle: APOB, APOE, PON2, H0VEB3_CAVPO, APOM, CETP, PLTP, APOF, APOA2, APOA4, Apoc3, LCAT, APOC2, APOC1, PON1, PON3, APOA1
High-density lipoprotein particle: APOB, APOE, APOM, PLTP, APOA2, APOA4, Apoc3, LCAT, APOC2, APOC1, PON1, APOA1
